UMP biosynthesis via de novo pathway in Candidatus Blochmanniella pennsylvanica str. BPEN

Class: Pyrimidine metabolism. Proteins placed by automatic annotation (unreviewed entries).

Sub-pathway: (S)-dihydroorotate from bicarbonate
Step 1 of 3: carbamoyl-phosphate synthase (glutamine-hydrolyzing) (EC 6.3.5.5); glutaminase (EC 3.5.1.2). Genes: carA (BPEN_126, Q493R9)
  hydrogencarbonate + L-glutamine + 2 ATP + H2O = carbamoyl phosphate + L-glutamate + 2 ADP + phosphate + 2 H(+) [RHEA:18633]
  L-glutamine + H2O = L-glutamate + NH4(+) [RHEA:15889]
Step 1 of 3: carbamoyl-phosphate synthase (glutamine-hydrolyzing) (EC 6.3.5.5); carbamoyl-phosphate synthase (ammonia) (EC 6.3.4.16). Genes: carB (BPEN_127, Q494F2)
  hydrogencarbonate + L-glutamine + 2 ATP + H2O = carbamoyl phosphate + L-glutamate + 2 ADP + phosphate + 2 H(+) [RHEA:18633]
  hydrogencarbonate + NH4(+) + 2 ATP = carbamoyl phosphate + 2 ADP + phosphate + 2 H(+) [RHEA:18029]
